Biosynthesis of vancomycin group antibiotics - Streptomyces rimosus
KEGG pathway srim01055
Organism: Streptomyces rimosus (Prokaryotes > Bacteria > Actinomycetota > Streptomyces)
Derived from the reference map by orthology, which does not show that the pathway is active here.
Class: Metabolism > Metabolism of terpenoids and polyketides

## Reactions
- dTDP-glucose => dTDP-4-oxo-6-deoxy-D-glucose. dTDP-glucose <=> dTDP-4-oxo-6-deoxy-D-glucose + H2O (R06513, EC 4.2.1.46). Catalysed by dTDP-glucose 4,6-dehydratase: rfbB (CP984_01885), CP984_08335, rfbB (CP984_10780).
- dTDP-4-oxo-6-deoxy-D-glucose => dTDP-3,4-dioxo-2,6-dideoxy-D-glucose. dTDP-4-oxo-6-deoxy-D-glucose <=> dTDP-3,4-dioxo-2,6-dideoxy-D-glucose + H2O (R05518, EC 4.2.1.159). Catalysed by dTDP-4-dehydro-6-deoxy-alpha-D-glucopyranose 2,3-dehydratase: CP984_10770.
- dTDP-3,4-dioxo-2,6-dideoxy-D-glucose => dTDP-3-amino-2,3,6-trideoxy-4-keto-D-glucose. dTDP-3,4-dioxo-2,6-dideoxy-D-glucose + L-Glutamate <=> dTDP-3-amino-2,3,6-trideoxy-4-keto-D-glucose + 2-Oxoglutarate (R06631, EC 2.6.1.-). Catalysed by dTDP-3-amino-2,3,6-trideoxy-4-keto-D-glucose/dTDP-3-amino-3,4,6-trideoxy-alpha-D-glucose/dTDP-2,6-dideoxy-D-kanosamine transaminase: CP984_10775.
- dTDP-3-amino-2,3,6-trideoxy-4-keto-D-glucose => dTDP-3-amino-2,3,6-trideoxy-C-methyl-D-erythro-hexopyranos-4-ulose. dTDP-3-amino-2,3,6-trideoxy-4-keto-D-glucose + S-Adenosyl-L-methionine <=> dTDP-3-amino-2,3,6-trideoxy-C-methyl-D-erythro-hexopyranos-4-ulose + S-Adenosyl-L-homocysteine (R06627). Catalysed by methylation protein EvaC: CP984_10765.
- 3,5-Dihydroxyphenylglyoxylate => 3,5-Dihydroxy-phenylglycine. 3,5-Dihydroxy-phenylglycine + 2-Oxoglutarate <=> 3,5-Dihydroxyphenylglyoxylate + L-Glutamate (R06634, EC 2.6.1.103). Catalysed by (S)-3,5-dihydroxyphenylglycine transaminase: CP984_06495.
- L-Tyrosine + 4-Hydroxyphenylglyoxylate => 3-(4-Hydroxyphenyl)pyruvate + L-4-Hydroxyphenylglycine. 4-Hydroxyphenylglyoxylate + L-Tyrosine <=> L-4-Hydroxyphenylglycine + 3-(4-Hydroxyphenyl)pyruvate (R06626, EC 2.6.1.103). Catalysed by (S)-3,5-dihydroxyphenylglycine transaminase: CP984_06495.
- 3-(4-Hydroxyphenyl)pyruvate => (S)-4-Hydroxymandelate. 3-(4-Hydroxyphenyl)pyruvate + Oxygen <=> (S)-4-Hydroxymandelate + CO2 (R06632, EC 1.13.11.46). Catalysed by 4-hydroxymandelate synthase: hppD (CP984_06500).
- (S)-4-Hydroxymandelate => 4-Hydroxyphenylglyoxylate. (S)-4-Hydroxymandelate + Oxygen <=> 4-Hydroxyphenylglyoxylate + Hydrogen peroxide (R06633, EC 1.1.3.46). Catalysed by 4-hydroxymandelate oxidase: CP984_39205, CP984_06505, CP984_27455.

## Other genes on the map
- CP984_06525: FAD-dependent halogenase [K16431; EC 1.14.19.-]

## Compounds on the reference map, across all species
L-Tyrosine; Malonyl-CoA; dTDP-glucose; 3-(4-Hydroxyphenyl)pyruvate; (S)-4-Hydroxymandelate; 4-Hydroxyphenylglyoxylate; dTDP-3,4-dioxo-2,6-dideoxy-D-glucose; Vancomycin; dTDP-4-oxo-6-deoxy-D-glucose; Chloroeremomycin; 3,5-Dihydroxy-phenylglycine; dTDP-3-amino-2,3,6-trideoxy-4-keto-D-glucose; dTDP-3-amino-2,3,6-trideoxy-C-methyl-D-erythro-hexopyranos-4-ulose; dTDP-L-4-oxovancosamine; dTDP-L-epivancosamine; dTDP-L-vancosamine; L-4-Hydroxyphenylglycine; 3,5-Dihydroxyphenylacetyl-CoA; 3,5-Dihydroxyphenylglyoxylate

## Related pathways
- Phenylalanine, tyrosine and tryptophan biosynthesis; Amino sugar and nucleotide sugar metabolism; Pyruvate metabolism
